Autophagy - animal - Mirounga leonina (Southern elephant seal)
KEGG pathway mlx04140
Organism: Mirounga leonina (Southern elephant seal) (Eukaryotes > Animals > Mammals > Carnivora)
Genes are placed on KEGG's reference pathway by orthology. The organism may not use every step.
Class: Cellular Processes > Transport and catabolism

Autophagy (or macroautophagy) is a cellular catabolic pathway involving in protein degradation, organelle turnover, and non-selective breakdown of cytoplasmic components, which is evolutionarily conserved among eukaryotes and exquisitely regulated. This progress initiates with production of the autophagosome, a double-membrane intracellular structure of reticular origin that engulfs cytoplasmic contents and ultimately fuses with lysosomes for cargo degradation. Autophagy is regulated in response to extra- or intracellular stress and signals such as starvation, growth factor deprivation and ER stress. Constitutive level of autophagy plays an important role in cellular homeostasis and maintains quality control of essential cellular components.

[Interactions and regulation (reference wiring, genes placed by orthology)]
* The complex of IGF1R + INS activates IRS1/IRS4/117999416 [IRS3].
* The complex of IGF1R + INS indirectly activates HRAS group (HRAS, KRAS, NRAS, MRAS, RRAS, RRAS2).
* IRS1/IRS4/117999416 [IRS3] activates PIK3CB group (PIK3CB, PIK3CA, PIK3CD, PIK3R2, PIK3R1, PIK3R3).
* PIK3CB group activates Phosphatidylinositol-3,4,5-trisphosphate by phosphorylation.
* Phosphatidylinositol-3,4,5-trisphosphate activates PDPK1.
* PDPK1 activates AKT1/AKT3/AKT2 by phosphorylation.
* AKT1/AKT3/AKT2 inhibits the complex of TSC2 + TSC1 by phosphorylation.
* The complex of TSC2 + TSC1 inhibits RHEB.
* RHEB activates the complex of RPTOR + DEPTOR + MTOR + AKT1S1 + MLST8.
* The complex of RPTOR + DEPTOR + MTOR + AKT1S1 + MLST8 activates IGBP1 and RPS6KB2/RPS6KB1.
* The complex of RPTOR + DEPTOR + MTOR + AKT1S1 + MLST8 inhibits ULK1/ULK2 and ATG13 by phosphorylation.
* RPS6KB2/RPS6KB1 indirectly inhibits IRS1/IRS4/117999416 [IRS3].
* IGBP1 activates PPP2CB/PPP2CA.
* PPP2CB/PPP2CA inhibits ULK1/ULK2 by dephosphorylation.
* ULK1/ULK2 activates ATG2B/ATG2A, RB1CC1, ATG13, BECN2/BECN1, AMBRA1 and SMCR8 by phosphorylation.
* ULK1/ULK2 activates ATG14.
* ULK1/ULK2 binds ATG101.
* ATG13 activates ATG9A/ATG9B, ATG14 and VMP1.
* ATG13 binds RB1CC1 and ATG101.
* RB1CC1 activates ATG16L1/ATG16L2.
* VMP1 activates BECN2/BECN1.
* BECN2/BECN1 activates 118019622 [NRBF2]/118020106 [NRBF2] and PIK3C3.
* 118019622 [NRBF2]/118020106 [NRBF2] activates PIK3C3.
* PIK3C3 activates 1-Phosphatidyl-D-myo-inositol by phosphorylation.
* ATG14 activates 118019622 [NRBF2]/118020106 [NRBF2].
* ATG14 binds BECN2/BECN1.
* ATG2B/ATG2A binds WIPI2 group (WIPI2, WIPI1, WDR45, WDR45B, 118016252 [WIPI1_2]).
* WIPI2 group activates ATG16L1/ATG16L2.
* AMBRA1 activates BECN2/BECN1 by phosphorylation.
* AMBRA1 activates TRAF6.
* TRAF6 activates ULK1/ULK2 by ubiquitination.
* HRAS group indirectly activates PDPK1.
* HRAS group activates RAF1.
* RAF1 activates MAP2K1/MAP2K2 by phosphorylation.
* MAP2K1/MAP2K2 activates MAPK3/MAPK1 by phosphorylation.
* MAPK3/MAPK1 activates the complex of TSC2 + TSC1 by phosphorylation.
* PTEN inhibits Phosphatidylinositol-3,4,5-trisphosphate by dephosphorylation.
* DEPTOR inhibits MTOR.
* The complex of TBK1 + TANK activates SMCR8 by phosphorylation.
* The complex of C9orf72 + WDR41 + SMCR8 activates RAB8A/RAB39B.
* RAB8A/RAB39B binds GDP.
* RAB8A/RAB39B binds GTP.
* RAB8A/RAB39B activates SQSTM1.
* RAB1A activates C9orf72.
* C9orf72 binds ULK1/ULK2, ATG13 and RB1CC1.
* HIF1A indirectly activates DDIT4 and BNIP3.
* BNIP3 inhibits RHEB and the complex of BCL2 + BCL2L1.
* The complex of BCL2 + BCL2L1 inhibits BECN2/BECN1.
* DDIT4 activates the complex of TSC2 + TSC1.
* PRKCD activates MAPK8/MAPK9/118010368 [JNK].
* MAPK8/MAPK9/118010368 [JNK] inhibits the complex of BCL2 + BCL2L1 by phosphorylation.
* The complex of RRAGA/RRAGB + RRAGD/RRAGC activates the complex of RPTOR + DEPTOR + MTOR + AKT1S1 + MLST8.
* MLST8 binds MTOR.
* CAMKK2 activates PRKAA2/118006331 [PRKAA]/118006463 [PRKAA] by phosphorylation.
* PRKAA2/118006331 [PRKAA]/118006463 [PRKAA] activates the complex of TSC2 + TSC1 by phosphorylation.
* PRKAA2/118006331 [PRKAA]/118006463 [PRKAA] inhibits RPTOR by phosphorylation.
* RPTOR binds MTOR.
* MAP3K7 activates PRKAA2/118006331 [PRKAA]/118006463 [PRKAA] by phosphorylation.
* PRKACA/PRKACB inhibits PRKAA2/118006331 [PRKAA]/118006463 [PRKAA], ULK1/ULK2, ATG13 and GABARAP group (GABARAP, GABARAPL2, GABARAPL1, MAP1LC3A, MAP1LC3C, MAP1LC3B, 118011081 [MAP1LC]) by phosphorylation.
* PRKACA/PRKACB activates AKT1S1 by phosphorylation.
* AKT1S1 inhibits MTOR and RPTOR.
* ITPR1 inhibits BECN2/BECN1.
* TP53INP2 activates VMP1 and GABARAP group.
* STX17 activates ATG14.
* SUPT20H/118002335 [SUPT20H] activates ATG9A/ATG9B.
* SH3GLB1 activates UVRAG and ATG9A/ATG9B.
* UVRAG indirectly inhibits ATG14.
* UVRAG activates RUBCN and BECN2/BECN1.
* RUBCN indirectly inhibits PIK3C3.
* PRAP1 indirectly activates STK11.
* STK11 activates PRKAA2/118006331 [PRKAA]/118006463 [PRKAA] by phosphorylation.
* ERN1 indirectly activates MAPK8/MAPK9/118010368 [JNK].
* EIF2AK3 phosphorylates EIF2S1.
* EIF2AK4 phosphorylates EIF2S1.
* DAPK2/DAPK3/DAPK1 activates BECN2/BECN1 by phosphorylation.
* BAD inhibits the complex of BCL2 + BCL2L1.
* HMGB1/118007649 [HMGB1]/118012577 [HMGB1] activates BECN2/BECN1.
* PIK3R4 activates PIK3C3.
* MTMR3/MTMR4 inhibits 1-Phosphatidyl-1D-myo-inositol 3-phosphate by dephosphorylation.
* 1-Phosphatidyl-1D-myo-inositol 3-phosphate activates WIPI2 group and ZFYVE1.
* MTMR14 inhibits 1-Phosphatidyl-1D-myo-inositol 3-phosphate by dephosphorylation.
* ATG7 activates ATG12 and GABARAP group.
* ATG12 binds ATG5.
* ATG10 activates ATG12.
* ATG16L1/ATG16L2 binds the complex of ATG5 + ATG12.
* RAB33B activates ATG16L1/ATG16L2.
* The complex of ATG12 + ATG5 + ATG16L1/ATG16L2 activates ATG3.
* The complex of ATG12 + ATG5 + ATG16L1/ATG16L2 indirectly activates GABARAP group.
* ATG3 activates GABARAP group.
* PRKCQ indirectly activates GABARAP group.
* ATG4D group (ATG4D, ATG4B, ATG4A, ATG4C) activates GABARAP group.
* CFLAR inhibits ATG3.
* Phosphatidylethanolamine binds GABARAP group.
* GABARAP group binds SQSTM1 group (SQSTM1, NBR1, OPTN, CALCOCO2, TAX1BP1, WDFY3, 118007476 [CALCOCO2]).
* SQSTM1 group binds UBA52 group (UBA52, RPS27A, UBB, 118007173 [RP-L40e], 118009288 [RP-S27Ae], 118010205 [RP-S27Ae], 118016711 [RP-S27Ae], 118019470 [RP-S27Ae]).
* STX17 binds SNAP29.
* SNAP29 binds VAMP8.
* YKT6 binds SNAP29.
* SNAP29 binds STX7.
* GABARAP group binds EPG5, PLEKHM1, VPS11 group (VPS11, VPS16, VPS18, VPS33A, VPS39, VPS41), BIRC6 and GORASP1/GORASP2.
* EPG5 binds RAB7A/RAB7B.
* GORASP1/GORASP2 binds LAMP1/LAMP2.
* VPS11 group binds RAB7A/RAB7B.
* PLEKHM1 binds RAB7A/RAB7B.

[Genes]
* BNIP3 (117997857): BCL2/adenovirus E1B 19 kDa protein-interacting protein 3 [K15464]
* AKT1S1 (117998320): proline-rich AKT1 substrate 1 isoform X1 [K16184]
* RRAS (117998347): ras-related protein R-Ras [K07829]
* PRAP1 (117998655): proline-rich acidic protein 1 [K21250]
* RRAGA (117999034): ras-related GTP-binding protein A [K16185]
* WIPI2 (117999311): WD repeat domain phosphoinositide-interacting protein 2 [K17908]
* 117999416: insulin receptor substrate 3 [K17445]
* MAPK3 (117999637): mitogen-activated protein kinase 3 isoform X1 [K04371; EC 2.7.11.24]
* SNAP29 (117999814): synaptosomal-associated protein 29 [K08509]
* MAPK1 (117999826): mitogen-activated protein kinase 1 isoform X1 [K04371; EC 2.7.11.24]
* GABARAP (117999993): gamma-aminobutyric acid receptor-associated protein [K08341]
* ULK2 (118000121): serine/threonine-protein kinase ULK2 [K08269; EC 2.7.11.1]
* SMCR8 (118000137): guanine nucleotide exchange protein SMCR8 [K23611]
* NRAS (118000495): GTPase NRas [K07828]
* STX7 (118000786): syntaxin-7 isoform X1 [K08488]
* RRAGB (118001110): ras-related GTP-binding protein B isoform X1 [K16185]
* RRAGD (118001314): ras-related GTP-binding protein D [K16186]
* MAP3K7 (118001330): mitogen-activated protein kinase kinase kinase 7 isoform X1 [K04427; EC 2.7.11.25]
* ATG5 (118001551): autophagy protein 5 isoform X1 [K08339]
* AKT1 (118002024): RAC-alpha serine/threonine-protein kinase [K04456; EC 2.7.11.1]
* GORASP1 (118002067): Golgi reassembly-stacking protein 1 [K26797]
* EIF2S1 (118002128): eukaryotic translation initiation factor 2 subunit 1 [K03237]
* ATG14 (118002179): beclin 1-associated autophagy-related key regulator [K17889]
* 118002335: transcription factor SPT20 homolog [K21245]
* HIF1A (118002352): hypoxia-inducible factor 1-alpha isoform X1 [K08268]
* ATG2B (118002393): autophagy-related protein 2 homolog B isoform X1 [K17906]
* ZFYVE1 (118002602): zinc finger FYVE domain-containing protein 1 [K17603]
* DAPK2 (118002939): death-associated protein kinase 2 isoform X1 [K08803; EC 2.7.11.1]
* VPS18 (118003174): vacuolar protein sorting-associated protein 18 homolog isoform X1 [K20181]
* MAP2K1 (118003336): dual specificity mitogen-activated protein kinase kinase 1 isoform X1 [K04368; EC 2.7.12.2]
* EIF2AK4 (118003359): eIF-2-alpha kinase GCN2 isoform X1 [K16196; EC 2.7.11.1]
* VPS39 (118003459): vam6/Vps39-like protein [K20183]
* PIK3R4 (118003487): phosphoinositide 3-kinase regulatory subunit 4 isoform X1 [K08333; EC 2.7.11.1]
* ATG16L2 (118003952): autophagy-related protein 16-2 isoform X1 [K20868]
* RRAS2 (118003961): ras-related protein R-Ras2 isoform X1 [K07830]
* UVRAG (118004052): UV radiation resistance-associated gene protein [K21249]
* MRAS (118004294): ras-related protein M-Ras isoform X1 [K07831]
* BCL2 (118004389): apoptosis regulator Bcl-2 isoform X1 [K02161]
* PIK3CB (118004424): phosphatidylinositol 4,5-bisphosphate 3-kinase catalytic subunit beta isoform [K00922; EC 2.7.1.153]
* EPG5 (118004498): ectopic P granules protein 5 homolog isoform X1 [K23883]
* PIK3C3 (118004647): phosphatidylinositol 3-kinase catalytic subunit type 3 [K00914; EC 2.7.1.137]
* MAP2K2 (118004882): dual specificity mitogen-activated protein kinase kinase 2 [K04369; EC 2.7.12.2]
* UBA52 (118005000): ubiquitin-60S ribosomal protein L40 [K02927]
* ATG4D (118005018): cysteine protease ATG4D isoform X1 [K08342; EC 3.4.22.-]
* RAB8A (118005026): ras-related protein Rab-8A [K07901]
* DAPK3 (118005027): death-associated protein kinase 3 [K08803; EC 2.7.11.1]
* PRKACA (118005070): cAMP-dependent protein kinase catalytic subunit alpha [K04345; EC 2.7.11.11]
* PRKCD (118005176): protein kinase C delta type isoform X1 [K06068; EC 2.7.11.13]
* ITPR1 (118005236): inositol 1,4,5-trisphosphate receptor type 1 isoform X1 [K04958]
* RAF1 (118005431): RAF proto-oncogene serine/threonine-protein kinase isoform X1 [K04366; EC 2.7.11.1]
* ATG7 (118005702): ubiquitin-like modifier-activating enzyme ATG7 isoform X1 [K08337]
* RAB7A (118005771): ras-related protein Rab-7a [K07897; EC 3.6.5.2]
* STK11 (118005809): serine/threonine-protein kinase STK11 [K07298; EC 2.7.11.1]
* MTMR14 (118005816): myotubularin-related protein 14 isoform X1 [K18086; EC 3.1.3.64, 3.1.3.95]
* PIK3R2 (118006042): phosphatidylinositol 3-kinase regulatory subunit beta [K02649]
* 118006331: 5'-AMP-activated protein kinase catalytic subunit alpha-1 isoform X1 [K07198; EC 2.7.11.31]
* 118006463: 5'-AMP-activated protein kinase catalytic subunit alpha-1 isoform X1 [K07198; EC 2.7.11.31]
* PIK3CA (118006556): phosphatidylinositol 4,5-bisphosphate 3-kinase catalytic subunit alpha isoform [K00922; EC 2.7.1.153]
* RUBCN (118006990): run domain Beclin-1-interacting and cysteine-rich domain-containing protein isoform X1 [K19330]
* ATG3 (118007107): ubiquitin-like-conjugating enzyme ATG3 [K08343]
* 118007173: ubiquitin-large subunit ribosomal protein L40e [K02927]
* 118007476: calcium-binding and coiled-coil domain-containing protein 2 [K21348]
* 118007649: high mobility group protein B1-like [K10802]
* BIRC6 (118007752): baculoviral IAP repeat-containing protein 6 isoform X1 [K10586; EC 2.3.2.23]
* EIF2AK3 (118007879): eukaryotic translation initiation factor 2-alpha kinase 3 isoform X1 [K08860; EC 2.7.11.1]
* VAMP8 (118007913): vesicle-associated membrane protein 8 [K08512]
* RAB1A (118008050): ras-related protein Rab-1A [K07874]
* RPS27A (118008118): ubiquitin-40S ribosomal protein S27a [K02977]
* TBK1 (118008624): serine/threonine-protein kinase TBK1 isoform X1 [K05410; EC 2.7.11.10]
* ATG101 (118008824): autophagy-related protein 101 [K19730]
* LAMP1 (118009217): lysosome-associated membrane glycoprotein 1 isoform X1 [K06528]
* 118009288: ubiquitin-small subunit ribosomal protein S27Ae [K02977]
* SUPT20H (118009495): transcription factor SPT20 homolog isoform X1 [K21245]
* HMGB1 (118009539): high mobility group protein B1 [K10802]
* PPP2CB (118009990): serine/threonine-protein phosphatase 2A catalytic subunit beta isoform [K04382; EC 3.1.3.16]
* 118010205: ubiquitin-small subunit ribosomal protein S27Ae [K02977]
* WDR45 (118010337): WD repeat domain phosphoinositide-interacting protein 4 isoform X1 [K22991]
* 118010368: mitogen-activated protein kinase 10 isoform X1 [K04440; EC 2.7.11.24]
* WDFY3 (118010372): WD repeat and FYVE domain-containing protein 3 isoform X1 [K22262]
* IRS4 (118010742): insulin receptor substrate 4 [K17446]
* 118011081: microtubule-associated proteins 1A/1B light chain 3B-like [K10435]
* VPS16 (118011311): vacuolar protein sorting-associated protein 16 homolog isoform X1 [K20180]
* BCL2L1 (118011353): bcl-2-like protein 1 [K04570]
* MAP1LC3A (118011399): microtubule-associated proteins 1A/1B light chain 3A [K10435]
* TP53INP2 (118011403): tumor protein p53-inducible nuclear protein 2 [K21247]
* ATG4B (118011862): cysteine protease ATG4B isoform X1 [K08342; EC 3.4.22.-]
* ATG16L1 (118011922): autophagy-related protein 16-1 isoform X1 [K17890]
* ATG4A (118011942): cysteine protease ATG4A [K08342; EC 3.4.22.-]
* IRS1 (118011983): insulin receptor substrate 1 [K16172]
* ATG9A (118012027): autophagy-related protein 9A [K17907]
* CFLAR (118012153): CASP8 and FADD-like apoptosis regulator isoform X1 [K04724]
* GORASP2 (118012341): Golgi reassembly-stacking protein 2 [K26797]
* TANK (118012404): TRAF family member-associated NF-kappa-B activator isoform X1 [K12650]
* LAMP2 (118012464): lysosome-associated membrane glycoprotein 2 isoform X1 [K06528]
* 118012577: high mobility group protein B1-like [K10802]
* PTEN (118012969): phosphatidylinositol 3,4,5-trisphosphate 3-phosphatase and dual-specificity protein phosphatase PTEN isoform X1 [K01110; EC 3.1.3.16, 3.1.3.48, 3.1.3.67]
* VPS11 (118013302): vacuolar protein sorting-associated protein 11 homolog [K20179]
* RAB7B (118014132): ras-related protein Rab-7b [K07898]
* RAB39B (118014315): ras-related protein Rab-39B [K07925]
* MAP1LC3C (118014550): microtubule-associated proteins 1A/1B light chain 3C [K10435]
* AKT3 (118014553): RAC-gamma serine/threonine-protein kinase isoform X1 [K04456; EC 2.7.11.1]
* BECN2 (118014586): LOW QUALITY PROTEIN: beclin-2 [K08334]
* RB1CC1 (118014818): RB1-inducible coiled-coil protein 1 isoform X1 [K17589]
* DEPTOR (118015160): DEP domain-containing mTOR-interacting protein isoform X1 [K20402]
* INS (118015656): insulin [K04526]
* TRAF6 (118015773): TNF receptor-associated factor 6 isoform X1 [K03175; EC 2.3.2.27]
* AMBRA1 (118015811): activating molecule in BECN1-regulated autophagy protein 1 isoform X1 [K17985]
* ATG13 (118015814): autophagy-related protein 13 isoform X1 [K08331]
* BAD (118016000): bcl2-associated agonist of cell death [K02158]
* ATG2A (118016016): autophagy-related protein 2 homolog A isoform X1 [K17906]
* RPS6KB2 (118016129): ribosomal protein S6 kinase beta-2 isoform X1 [K04688; EC 2.7.11.1]
* CTSD (118016198): cathepsin D [K01379; EC 3.4.23.5]
* HRAS (118016228): GTPase HRas isoform X1 [K02833]
* 118016252: LOW QUALITY PROTEIN: WD repeat domain phosphoinositide-interacting protein 2-like [K17908]
* ATG12 (118016548): ubiquitin-like protein ATG12 isoform X1 [K08336]
* PPP2CA (118016640): serine/threonine-protein phosphatase 2A catalytic subunit alpha isoform [K04382; EC 3.1.3.16]
* 118016711: ubiquitin-small subunit ribosomal protein S27Ae [K02977]
* UBB (118016792): polyubiquitin-B [K08770]
* PIK3R1 (118016863): phosphatidylinositol 3-kinase regulatory subunit alpha isoform X1 [K02649]
* WDR41 (118016922): WD repeat-containing protein 41 isoform X1 [K23610]
* ATG10 (118016958): ubiquitin-like-conjugating enzyme ATG10 isoform X1 [K17888]
* TSC1 (118017558): hamartin isoform X1 [K07206]
* STX17 (118017890): syntaxin-17 [K08491]
* C9orf72 (118018046): guanine nucleotide exchange C9orf72 homolog [K23609]
* ULK1 (118018362): LOW QUALITY PROTEIN: serine/threonine-protein kinase ULK1 [K21357; EC 2.7.11.1]
* VPS33A (118018425): vacuolar protein sorting-associated protein 33A [K20182]
* CAMKK2 (118018448): calcium/calmodulin-dependent protein kinase kinase 2 isoform X1 [K07359; EC 2.7.11.17]
* MTMR3 (118018638): myotubularin-related protein 3 isoform X1 [K18082; EC 3.1.3.48, 3.1.3.64, 3.1.3.95]
* SH3GLB1 (118019194): endophilin-B1 isoform X1 [K11248]
* PRKACB (118019227): cAMP-dependent protein kinase catalytic subunit beta isoform X1 [K04345; EC 2.7.11.11]
* ATG4C (118019328): cysteine protease ATG4C isoform X1 [K08342; EC 3.4.22.-]
* PRKAA2 (118019366): 5'-AMP-activated protein kinase catalytic subunit alpha-2 isoform X1 [K07198; EC 2.7.11.31]
* PIK3R3 (118019468): phosphatidylinositol 3-kinase regulatory subunit gamma [K02649]
* 118019470: ubiquitin-small subunit ribosomal protein S27Ae [K02977]
* RRAGC (118019591): ras-related GTP-binding protein C [K16186]
* 118019622: nuclear receptor-binding factor 2 isoform X1 [K21246]
* MTOR (118020008): serine/threonine-protein kinase mTOR isoform X1 [K07203; EC 2.7.11.1]
* PIK3CD (118020028): phosphatidylinositol 4,5-bisphosphate 3-kinase catalytic subunit delta isoform isoform X1 [K00922; EC 2.7.1.153]
* 118020106: nuclear receptor-binding factor 2 isoform X1 [K21246]
* TAX1BP1 (118020910): tax1-binding protein 1 isoform X1 [K21347]
* DDIT4 (118021201): DNA damage-inducible transcript 4 protein [K08270]
* OPTN (118021577): optineurin isoform X1 [K19946]
* PRKCQ (118021606): protein kinase C theta type [K18052; EC 2.7.11.13]
* TSC2 (118021717): tuberin isoform X1 [K07207]
* MLST8 (118021723): target of rapamycin complex subunit LST8 isoform X1 [K08266]
* PDPK1 (118021736): 3-phosphoinositide-dependent protein kinase 1 isoform X1 [K06276; EC 2.7.11.1]
* CTSB (118022144): cathepsin B [K01363; EC 3.4.22.1]
* RAB33B (118022309): ras-related protein Rab-33B [K07920]
* AKT2 (118022658): RAC-beta serine/threonine-protein kinase isoform X1 [K04456; EC 2.7.11.1]
* MAPK8 (118022776): mitogen-activated protein kinase 8 isoform X1 [K04440; EC 2.7.11.24]
* IGF1R (118023006): insulin-like growth factor 1 receptor isoform X1 [K05087; EC 2.7.10.1]
* 118023332: LOW QUALITY PROTEIN: cathepsin L1-like [K01365; EC 3.4.22.15]
* 118023333: cathepsin L1-like [K01365; EC 3.4.22.15]
* 118023348: cathepsin L1 [K01365; EC 3.4.22.15]
* DAPK1 (118023358): death-associated protein kinase 1 [K08803; EC 2.7.11.1]
* MAP1LC3B (118023484): microtubule-associated proteins 1A/1B light chain 3B [K10435]
* GABARAPL2 (118023557): gamma-aminobutyric acid receptor-associated protein-like 2 [K08341]
* WDR45B (118024136): WD repeat domain phosphoinositide-interacting protein 3 [K22991]
* RPTOR (118024187): regulatory-associated protein of mTOR [K07204]
* WIPI1 (118024338): WD repeat domain phosphoinositide-interacting protein 1 [K17908]
* ERN1 (118024372): serine/threonine-protein kinase/endoribonuclease IRE1 isoform X1 [K08852; EC 2.7.11.1, 3.1.26.-]
* YKT6 (118024494): synaptobrevin homolog YKT6 [K08516]
* VPS41 (118024556): vacuolar protein sorting-associated protein 41 homolog isoform X1 [K20184]
* RPS6KB1 (118024673): ribosomal protein S6 kinase beta-1 isoform X1 [K04688; EC 2.7.11.1]
* VMP1 (118024679): vacuole membrane protein 1 isoform X1 [K21248]
* MTMR4 (118024701): myotubularin-related protein 4 isoform X1 [K18082; EC 3.1.3.48, 3.1.3.64, 3.1.3.95]
* CALCOCO2 (118024793): calcium-binding and coiled-coil domain-containing protein 2 [K21348]
* BECN1 (118024937): beclin-1 isoform X1 [K08334]
* NBR1 (118024951): next to BRCA1 gene 1 protein isoform X1 [K17987]
* PLEKHM1 (118025162): pleckstrin homology domain-containing family M member 1 [K23282]
* KRAS (118025572): GTPase KRas isoform X1 [K07827]
* GABARAPL1 (118025672): gamma-aminobutyric acid receptor-associated protein-like 1 isoform X1 [K08341]
* IGBP1 (118026004): immunoglobulin-binding protein 1 isoform X1 [K17606]
* MAPK9 (118026506): mitogen-activated protein kinase 9 isoform X1 [K04440; EC 2.7.11.24]
* SQSTM1 (118026511): sequestosome-1 isoform X1 [K14381]
* ATG9B (118026780): autophagy-related protein 9B [K17907]
* RHEB (118026819): GTP-binding protein Rheb [K07208]

[Compounds on the reference map, across all species]
GDP; GTP; Phosphatidylethanolamine; 1-Phosphatidyl-D-myo-inositol; 1-Phosphatidyl-1D-myo-inositol 3-phosphate; Phosphatidylinositol-3,4,5-trisphosphate

[Related pathways]
* MAPK signaling pathway; Protein processing in endoplasmic reticulum; Lysosome; mTOR signaling pathway; AMPK signaling pathway; Insulin signaling pathway
